prolidase deficiency
Mus musculus, Rat Genome Database disease ontology annotations

An amino acid metabolic disorder characterized by massive imidodipeptiduria, chronic and slowly healing ulcerations, recurrent infections, dysmorphic facial features, variable cognitive impairment, splenomegaly, and lack of or reduced prolidase activity that has material basis in homozygous or compound heterozygous mutation in the PEPD gene on chromosome 19q13.11.

Identifier: DOID:0111540
Synonyms: hyperimidodipeptiduria; hyperimidodipeptidurias; imidodipeptidase deficiency; peptidase deficiency; prolidase deficiencies
Parent terms: is a autosomal recessive disease; is a Skin Abnormalities; is a Genetic Skin Diseases; is a Multiple Abnormalities; is a amino acid metabolic disorder
Evidence codes: ISO sequence orthology

Genes annotated directly (1):
- Pepd (peptidase D): ISO from OMIM; ISO from ClinVar PMID:10721675; ISO from CTD PMID:16470701
